Lipoic acid metabolism - Thermoanaerobacter pseudethanolicus
KEGG pathway tpd00785
Organism: Thermoanaerobacter pseudethanolicus (Prokaryotes > Bacteria > Clostridia > Thermoanaerobacter)
Genes are placed on KEGG's reference pathway by orthology. The organism may not use every step.
Class: Metabolism > Metabolism of cofactors and vitamins

## Lipoic acid biosynthesis, plants and bacteria, octanoyl-ACP => dihydrolipoyl-E2/H (module M00881, complete in this genome)
1. Octanoyl-[acp] => [Lipoyl-carrier protein E2]-N6-octanoyl-L-lysine. Octanoyl-[acp] + Lipoyl-carrier protein E2 <=> [Lipoyl-carrier protein E2]-N6-octanoyl-L-lysine + Acyl-carrier protein (R12427, EC 2.3.1.181). Catalysed by lipoyl(octanoyl) transferase: Teth39_0786.
2. [Lipoyl-carrier protein E2]-N6-octanoyl-L-lysine => Enzyme N6-(dihydrolipoyl)lysine. [Lipoyl-carrier protein E2]-N6-octanoyl-L-lysine + [Fe-S] cluster scaffold protein carrying a [4Fe-4S]2+ cluster + 2 S-Adenosyl-L-methionine + 2 Reduced [2Fe-2S] ferredoxin + 8 H+ <=> Enzyme N6-(dihydrolipoyl)lysine + [Fe-S] cluster scaffold protein + 2 Hydrogen sulfide + 4 Fe2+ + 2 L-Methionine + 2 5'-Deoxyadenosine + 2 Oxidized [2Fe-2S] ferredoxin (R12423, EC 2.8.1.8). Catalysed by lipoyl synthase: Teth39_0787.
3. From the substrate of step 1: Octanoyl-[acp] => [Glycine cleavage system H]-N6-octanoyl-L-lysine. Octanoyl-[acp] + Glycine cleavage system H <=> [Glycine cleavage system H]-N6-octanoyl-L-lysine + Acyl-carrier protein (R12428, EC 2.3.1.181). Catalysed by lipoyl(octanoyl) transferase: Teth39_0786.
4. [Glycine cleavage system H]-N6-octanoyl-L-lysine => Dihydrolipoylprotein. [Glycine cleavage system H]-N6-octanoyl-L-lysine + [Fe-S] cluster scaffold protein carrying a [4Fe-4S]2+ cluster + 2 S-Adenosyl-L-methionine + 2 Reduced [2Fe-2S] ferredoxin + 8 H+ <=> Dihydrolipoylprotein + [Fe-S] cluster scaffold protein + 2 Hydrogen sulfide + 4 Fe2+ + 2 L-Methionine + 2 5'-Deoxyadenosine + 2 Oxidized [2Fe-2S] ferredoxin (R12424, EC 2.8.1.8). Catalysed by lipoyl synthase: Teth39_0787.

## Glycine cleavage system (module M00621, complete in this genome)
1. Glycine + Lipoylprotein <=> [Protein]-S8-aminomethyldihydrolipoyllysine + CO2 (R03425, EC 1.4.4.2). Catalysed by glycine cleavage system P protein (glycine dehydrogenase) subunit 1: Teth39_1990; glycine cleavage system P protein (glycine dehydrogenase) subunit 2: Teth39_1991.
2. [Protein]-S8-aminomethyldihydrolipoyllysine + Tetrahydrofolate <=> Dihydrolipoylprotein + 5,10-Methylenetetrahydrofolate + Ammonia (R04125, EC 2.1.2.10). Catalysed by glycine cleavage system T protein (aminomethyltransferase): Teth39_1988.
3. Dihydrolipoylprotein <=> Lipoylprotein. Dihydrolipoylprotein + NAD+ <=> Lipoylprotein + NADH + H+ (R03815, EC 1.8.1.4). Catalysed by dihydrolipoyl dehydrogenase: Teth39_0785, Teth39_1986.
4. From the substrate of step 2: Glycine + Tetrahydrofolate => Ammonia + 5,10-Methylenetetrahydrofolate. Glycine + Tetrahydrofolate + NAD+ <=> 5,10-Methylenetetrahydrofolate + Ammonia + CO2 + NADH + H+ (R01221, EC 1.4.1.27). Catalysed by glycine cleavage system P protein (glycine dehydrogenase) subunit 1: Teth39_1990; glycine cleavage system P protein (glycine dehydrogenase) subunit 2: Teth39_1991; dihydrolipoyl dehydrogenase: Teth39_0785, Teth39_1986; glycine cleavage system T protein (aminomethyltransferase): Teth39_1988; glycine cleavage system H protein: Teth39_1989.

## Further reactions
* [Dihydrolipoyllysine-residue acetyltransferase] S-acetyldihydrolipoyllysine => Acetyl-CoA + Enzyme N6-(dihydrolipoyl)lysine. Acetyl-CoA + Enzyme N6-(dihydrolipoyl)lysine <=> CoA + [Dihydrolipoyllysine-residue acetyltransferase] S-acetyldihydrolipoyllysine (R02569, EC 2.3.1.12). Catalysed by pyruvate dehydrogenase E2 component (dihydrolipoyllysine-residue acetyltransferase): Teth39_0793.
* Enzyme N6-(dihydrolipoyl)lysine <=> Enzyme N6-(lipoyl)lysine. Enzyme N6-(dihydrolipoyl)lysine + NAD+ <=> Enzyme N6-(lipoyl)lysine + NADH + H+ (R07618, EC 1.8.1.4). Catalysed by dihydrolipoyl dehydrogenase: Teth39_0785, Teth39_1986.
* (R)-Lipoate => Lipoyl-AMP. ATP + (R)-Lipoate <=> Diphosphate + Lipoyl-AMP (R07770, EC 6.3.1.20). Catalysed by lipoate---protein ligase: Teth39_1987.
* Octanoic acid => [Lipoyl-carrier protein E2]-N6-octanoyl-L-lysine. ATP + Octanoic acid + Lipoyl-carrier protein E2 <=> [Lipoyl-carrier protein E2]-N6-octanoyl-L-lysine + AMP + Diphosphate (R12429, EC 6.3.1.20). Catalysed by lipoate---protein ligase: Teth39_1987.
* (R)-Lipoate => Lipoylprotein. ATP + (R)-Lipoate + Glycine cleavage system H <=> Lipoylprotein + AMP + Diphosphate (R12433, EC 6.3.1.20). Catalysed by lipoate---protein ligase: Teth39_1987.
* Dihydrolipoate => Dihydrolipoyl-AMP. ATP + Dihydrolipoate <=> Dihydrolipoyl-AMP + Diphosphate (R12434). Catalysed by lipoate---protein ligase: Teth39_1987.
* (R)-Lipoate => Enzyme N6-(lipoyl)lysine. ATP + (R)-Lipoate + Lipoyl-carrier protein E2 <=> Enzyme N6-(lipoyl)lysine + AMP + Diphosphate (R12449, EC 6.3.1.20). Catalysed by lipoate---protein ligase: Teth39_1987.

## Modules complete in this genome
* Glycine cleavage system (M00621)
* Pyruvate oxidation, pyruvate => acetyl-CoA (M00307)
* Lipoic acid biosynthesis, plants and bacteria, octanoyl-ACP => dihydrolipoyl-E2/H (M00881)
